MapMan bin: Protein modification > cysteine disulfide formation > chloroplast
Species: Cucumis sativus
Database: MapMan bin assignment (MapMan store resource 536)
Identifier: 18.12.2
Parent bin: Protein modification > cysteine disulfide formation
Child terms with annotated genes: Protein modification > cysteine disulfide formation > chloroplast > thiol-disulfide oxidoreductase (LTO1) (1); Protein modification > cysteine disulfide formation > chloroplast > protein disulfide isomerase (LQY1) (1); Protein modification > cysteine disulfide formation > chloroplast > protein disulfide isomerase (SCO2/CYO1) (1)

Protein modification > cysteine disulfide formation > chloroplast > thiol-disulfide oxidoreductase (LTO1) (1):
csav3_6g047590

Protein modification > cysteine disulfide formation > chloroplast > protein disulfide isomerase (LQY1) (1):
csav3_3g045770

Protein modification > cysteine disulfide formation > chloroplast > protein disulfide isomerase (SCO2/CYO1) (1):
csav3_3g018570
